Carbohydrate metabolism > oxidative pentose phosphate pathway > oxidative phase
Brassica napus, MapMan bin assignment (PLAZA 5.0)

Identifier: 3.9.1
Parent bin: Carbohydrate metabolism > oxidative pentose phosphate pathway
Child terms with annotated genes: Carbohydrate metabolism > oxidative pentose phosphate pathway > oxidative phase > glucose-6-phosphate dehydrogenase (18); Carbohydrate metabolism > oxidative pentose phosphate pathway > oxidative phase > 6-phosphogluconolactonase (14); Carbohydrate metabolism > oxidative pentose phosphate pathway > oxidative phase > 6-phosphogluconate dehydrogenase (7)

Carbohydrate metabolism > oxidative pentose phosphate pathway > oxidative phase > glucose-6-phosphate dehydrogenase (18):
A03p05810, A06p41310, A07p12020, A07p20520, A08p09930, A08p26470, A08p34600, A09p03360, A10p25100, C03p06760, C03p73570, C06p19370, C07p17960, C07p36350, C08p12740, C08p12780, C09p03570, C09p63990

Carbohydrate metabolism > oxidative pentose phosphate pathway > oxidative phase > 6-phosphogluconolactonase (14):
- C07p43280
- A06p35260
- A06p35220
- C01p30930
- C07p43330
- A01p24800
- A06p35250
- C07p43320
- C07p43250
- A06p35230
- C08p46330
- A06p09770
- C07p43260
- A09p62850

Carbohydrate metabolism > oxidative pentose phosphate pathway > oxidative phase > 6-phosphogluconate dehydrogenase (7):
- C09p75690
- C04p48710
- C09p17090
- BNapus_Darmor_BZH_scaffold_208p00100
- A05p45190
- A04p14780
- A09p14180
